MapMan bin: RNA biosynthesis > transcriptional regulation > transcription factor (TCP)
Species: Gossypium hirsutum
Database: MapMan bin assignment (PLAZA 5.0)
Identifier: 15.5.19
Parent bin: RNA biosynthesis > transcriptional regulation

Genes assigned to this bin (72):
Gohir.A01G058800, Gohir.A01G175500, Gohir.A01G182200, Gohir.A03G165900, Gohir.A04G037900, Gohir.A04G060600, Gohir.A04G130000, Gohir.A05G147300, Gohir.A05G273600, Gohir.A05G336700, Gohir.A05G372500, Gohir.A07G063900, Gohir.A07G067900, Gohir.A07G172500, Gohir.A07G230200, Gohir.A08G177800, Gohir.A09G008900, Gohir.A09G037265, Gohir.A09G148200, Gohir.A09G179600, Gohir.A10G042460, Gohir.A10G071300, Gohir.A11G007100, Gohir.A11G030701, Gohir.A11G084100,
Gohir.A12G133100, Gohir.A12G141100, Gohir.A12G165700, Gohir.A12G171700, Gohir.A12G176600, Gohir.A12G183300, Gohir.A12G224200, Gohir.A12G265400, Gohir.A13G061400, Gohir.A13G073700, Gohir.A13G073800, Gohir.A13G148300, Gohir.A13G231850, Gohir.D01G044900, Gohir.D01G173300, Gohir.D02G189100, Gohir.D04G043000, Gohir.D04G075200, Gohir.D04G096000, Gohir.D04G175200, Gohir.D05G149800, Gohir.D05G276000, Gohir.D05G345000, Gohir.D07G068700, Gohir.D07G072500,
Gohir.D07G179400, Gohir.D09G038300, Gohir.D09G144000, Gohir.D09G174900, Gohir.D10G043432, Gohir.D10G079800, Gohir.D11G006200, Gohir.D11G034000, Gohir.D11G088300, Gohir.D12G136600, Gohir.D12G146000, Gohir.D12G168800, Gohir.D12G174100, Gohir.D12G179300, Gohir.D12G186300, Gohir.D12G226900, Gohir.D12G265600, Gohir.D13G060500, Gohir.D13G073800, Gohir.D13G073900, Gohir.D13G152900, Gohir.D13G237450
